Pathway: Naphthalene degradation - Paraburkholderia tropica
KEGG pathway ptro00626
Organism: Paraburkholderia tropica (Prokaryotes > Bacteria > Betaproteobacteria > Paraburkholderia)
Genes are placed on KEGG's reference pathway by orthology. The organism may not use every step.
Only part of this genome's gene assignments is listed here.
Class: Metabolism > Xenobiotics biodegradation and metabolism

Reactions:
* 1-Hydroxymethylnaphthalene => 1-Naphthaldehyde. 1-Hydroxymethylnaphthalene + NAD+ <=> 1-Naphthaldehyde + NADH + H+ (R06917, EC 1.1.1.1). Catalysed by S-(hydroxymethyl)glutathione dehydrogenase / alcohol dehydrogenase: G5S35_27515; acetaldehyde dehydrogenase / alcohol dehydrogenase: adhE (G5S35_30260); alcohol dehydrogenase, propanol-preferring: G5S35_15010, G5S35_15530, adhP (G5S35_17780).
* (2-Naphthyl)methanol => 2-Naphthaldehyde. (2-Naphthyl)methanol + NAD+ <=> 2-Naphthaldehyde + NADH + H+ (R06927, EC 1.1.1.1). Catalysed by S-(hydroxymethyl)glutathione dehydrogenase / alcohol dehydrogenase: G5S35_27515; acetaldehyde dehydrogenase / alcohol dehydrogenase: adhE; alcohol dehydrogenase, propanol-preferring: G5S35_15010, G5S35_15530, adhP.
